A KEGG organism pathway
Organism: Acinetobacter zhairuonensis (Prokaryotes > Bacteria > other Gammaproteobacteria > Acinetobacter)
Derived from the reference map by orthology, which does not show that the pathway is active here.
Only part of this genome's gene assignments is listed here.

[Reaction sequence 1]
Step 1: 3-Phospho-D-glycerate => 3-Phosphonooxypyruvate. 3-Phospho-D-glycerate + NAD+ <=> 3-Phosphonooxypyruvate + NADH + H+ (R01513, EC 1.1.1.95). Catalysed by D-3-phosphoglycerate dehydrogenase / 2-oxoglutarate reductase: serA (ACJQW4_06655).
Step 2: 3-Phosphonooxypyruvate => O-Phospho-L-serine. O-Phospho-L-serine + 2-Oxoglutarate <=> 3-Phosphonooxypyruvate + L-Glutamate (R04173, EC 2.6.1.52). Catalysed by phosphoserine aminotransferase: serC (ACJQW4_00270).
Step 3: O-Phospho-L-serine => L-Serine. O-Phospho-L-serine + H2O <=> L-Serine + Orthophosphate (R00582, EC 3.1.3.3). Catalysed by phosphoserine phosphatase: serB (ACJQW4_05565); phosphoserine / homoserine phosphotransferase: thrH (ACJQW4_01965).

[Further reactions]
Glycine => L-Serine. 5,10-Methylenetetrahydrofolate + Glycine + H2O <=> Tetrahydrofolate + L-Serine (R00945, EC 2.1.2.1). Catalysed by glycine hydroxymethyltransferase: glyA (ACJQW4_16630).
Phosphoenolpyruvate => Oxaloacetate. Orthophosphate + Oxaloacetate <=> H2O + Phosphoenolpyruvate + CO2 (R00345, EC 4.1.1.31). Catalysed by phosphoenolpyruvate carboxylase: ppc (ACJQW4_05380).
Oxaloacetate => (S)-Malate. (S)-Malate + NAD+ <=> Oxaloacetate + NADH + H+ (R00342, EC 1.1.1.37). Catalysed by malate dehydrogenase: ACJQW4_07275.
(2R)-3-Sulfolactate => 3-Sulfopyruvate. (2R)-3-Sulfolactate + NAD+ <=> 3-Sulfopyruvate + NADH + H+ (R07136, EC 1.1.1.37). Catalysed by malate dehydrogenase: ACJQW4_07275.
L-Serine => 5,10-Methylenetetrahydromethanopterin. L-Serine + 5,6,7,8-Tetrahydromethanopterin <=> 5,10-Methylenetetrahydromethanopterin + Glycine + H2O (R09099, EC 2.1.2.1). Catalysed by glycine hydroxymethyltransferase: glyA.
2-Phospho-D-glycerate <=> 3-Phospho-D-glycerate (R01518, EC 5.4.2.12). Catalysed by 2,3-bisphosphoglycerate-independent phosphoglycerate mutase: gpmI (ACJQW4_04150).
Pyruvate => Phosphoenolpyruvate. ATP + Pyruvate + H2O <=> AMP + Phosphoenolpyruvate + Orthophosphate (R00199, EC 2.7.9.2). Catalysed by pyruvate, water dikinase: ppsA (ACJQW4_12350).

The pathway described above: Methane metabolism - Acinetobacter zhairuonensis
KEGG pathway azu00680
Class: Metabolism > Energy metabolism

[Modules complete in this genome]
Serine biosynthesis, glycerate-3P => serine (M00020)
